# APOB
Organism: Callithrix jacchus

Receptors in cell-cell communication lists:
- ENSCJAG00000021672: listed by ConnectomeDB2025; inferred from the human pair; PMID 9763524
- LDLR: listed by ConnectomeDB2025; inferred from the human pair; PMID 11327878, 12031600
- LRP2: listed by ConnectomeDB2025; inferred from the human pair; PMID 10330424
- LRP6: listed by ConnectomeDB2025; inferred from the human pair; PMID 18948618
- SCARB1: listed by ConnectomeDB2025; inferred from the human pair; PMID 23812625
- TREM2: listed by ConnectomeDB2025; inferred from the human pair; PMID 27477018